Transport, Outer Membrane in Algiphilus aromaticivorans DG1253
Subsystem of EMBL GEMs Algiphilus aromaticivorans DG1253, a genome-scale metabolic model of Algiphilus aromaticivorans DG1253. It holds 19 reactions and 13 genes.
The model file names no subsystems; reactions are grouped by the subsystem or pathway that their identifiers have in BiGG, VMH, KEGG or MetaCyc, so a group may be only a fragment of its pathway.

reaction | equation | compartment | EC | gene rule | PMID
3_4DHBZt2: 3,4DHBZt2 | 3,4-Dihydroxybenzoate [extracellular space] ⇌ 3,4-Dihydroxybenzoate [periplasm] | several | - | WP_052367688.1 | -
4HBALDtex: 4-hydroxybenzaldehyde transport via diffusion (extracellular to periplasm) | 4-Hydroxybenzaldehyde [extracellular space] ⇌ 4-Hydroxybenzaldehyde [periplasm] | several | - | WP_043770934.1 or WP_043771576.1 | -
4HBZtex: 4-Hydroxybenzoate transport (extracellular) | 4-Hydroxybenzoate [extracellular space] ⇌ 4-Hydroxybenzoate [periplasm] | several | - | WP_043770934.1 or WP_043771576.1 | -
ASO4tex: Arsenate transporter (extracellular to periplasm) | Arsenate [extracellular space] ⇌ Arsenate [periplasm] | several | - | WP_043770934.1 or WP_043771576.1 | -
BTOHtex: Butanol transport via diffusion (extracellular to periplasm) | Butanol [extracellular space] ⇌ Butanol [periplasm] | several | - | WP_043770934.1 or WP_043771576.1 | -
DADNtex: Deoxyadenosine transport via diffusion (extracellular to periplasm) | Deoxyadenosine [extracellular space] ⇌ Deoxyadenosine [periplasm] | several | - | - | -
DCYTtex: Deoxycytidine transport via diffusion (extracellular to periplasm) | Deoxycytidine [extracellular space] ⇌ Deoxycytidine [periplasm] | several | - | - | -
FEENTERtonex: Fe-enterobactin transport via ton system (extracellular) | Fe-enterobactin [extracellular space] + H+ [periplasm] → H+ [cytosol] + Fe-enterobactin [periplasm] | several | - | (WP_043766568.1 and WP_043766571.1 and WP_052368339.1) or (WP_043766568.1 and WP_043766571.1 and WP_052368006.1 and WP_052368187.1) or (WP_043766568.1 and WP_043766571.1 and WP_052368006.1 and WP_052368339.1) | -
GUAtex: Guanine transport via diffusion (extracellular to periplasm) | Guanine [extracellular space] ⇌ Guanine [periplasm] | several | - | WP_043770934.1 or WP_043771576.1 | -
HPAtex: 4-hydroxyphenylacetate transport via diffusion (extracellular to periplasm) | 4-Hydroxyphenylacetate [extracellular space] ⇌ 4-Hydroxyphenylacetate [periplasm] | several | - | WP_043772194.1 | -
INStex: Inosine transport via diffusion (extracellular to periplasm) | Inosine [extracellular space] ⇌ Inosine [periplasm] | several | - | - | -
K2L4Atex: KDO(2)-lipid IV A transport via vector (periplasm to extracellular) | KDO(2)-lipid IV(A) [periplasm] → KDO(2)-lipid IV(A) [extracellular space] | several | - | - | -
PPOHtex: Propanol transport via diffusion (extracellular to periplasm) | 1-Propanol [extracellular space] ⇌ 1-Propanol [periplasm] | several | - | WP_043770934.1 or WP_043771576.1 | -
SALCHS4FEtonex: Salmochelin S4 Fe III transport via ton system extracellular | H+ [periplasm] + Salmochelin-S4-Fe-III [extracellular space] → H+ [cytosol] + Salmochelin-S4-Fe-III [periplasm] | several | - | (WP_043766568.1 and WP_043766571.1 and WP_052368006.1 and WP_052368187.1) or (WP_043766568.1 and WP_043766571.1 and WP_052368006.1 and WP_052368339.1) or (WP_043766568.1 and WP_043766571.1 and WP_052368187.1 and WP_084191402.1) or (WP_043766568.1 and WP_043766571.1 and WP_052368339.1 and WP_084191402.1) | -
TOLtex: Toluene  outer membrane porin transport | Toluene [extracellular space] ⇌ Toluene [periplasm] | several | - | WP_043770934.1 or WP_043771576.1 | -
NOVBCNtex: Novobiocin transport via diffusion (extracellular to periplasm) | Novobiocin [extracellular space] ⇌ Novobiocin [periplasm] | several | - | none (spontaneous) | -
NOVBCNtpp: Novobiocin transport via TolC system | H+ [periplasm] + Novobiocin [periplasm] → H+ [cytosol] + Novobiocin [extracellular space] | several | - | WP_043765360.1 and WP_043769670.1 and WP_043769673.1 | -
RFAMPtex: Rifampin transport via diffusion (extracellular to periplasm) | Rifampin [extracellular space] ⇌ Rifampin [periplasm] | several | - | none (spontaneous) | -
RFAMPtpp: Rifampin transport via TolC system | H+ [periplasm] + Rifampin [periplasm] → H+ [cytosol] + Rifampin [extracellular space] | several | - | WP_043765360.1 and WP_043769670.1 and WP_043769673.1 | -

Genes: WP_052367688.1, WP_043770934.1, WP_043771576.1, WP_043766568.1, WP_043766571.1, WP_052368339.1, WP_052368006.1, WP_052368187.1, WP_043772194.1, WP_043765360.1, WP_043769670.1, WP_043769673.1, WP_084191402.1